A KEGG organism pathway
Organism: Candidatus Paracaedimonas acanthamoebae (Prokaryotes > Bacteria > Alphaproteobacteria > Paracaedimonas)
Derived from the reference map by orthology, which does not show that the pathway is active here.

Reaction sequence 1
1. ADP => dADP. dADP + Thioredoxin disulfide + H2O <=> Thioredoxin + ADP (R02017, EC 1.17.4.1). Catalysed by ribonucleoside-diphosphate reductase alpha chain: IM40_04390, IM40_10435; ribonucleoside-diphosphate reductase beta chain: IM40_10440.
2. dADP <=> dATP. ATP + dADP <=> ADP + dATP (R01137, EC 2.7.4.6). Catalysed by nucleoside-diphosphate kinase: ndk (IM40_01245).
3. New starting compound: GDP => dGDP. dGDP + Thioredoxin disulfide + H2O <=> GDP + Thioredoxin (R02019, EC 1.17.4.1). Catalysed by ribonucleoside-diphosphate reductase alpha chain: IM40_04390, IM40_10435; ribonucleoside-diphosphate reductase beta chain: IM40_10440.
4. dGDP <=> dGTP. ATP + dGDP <=> ADP + dGTP (R01857, EC 2.7.4.6). Catalysed by nucleoside-diphosphate kinase: ndk.
5. New starting compound: CDP => dCDP. dCDP + Thioredoxin disulfide + H2O <=> Thioredoxin + CDP (R02024, EC 1.17.4.1). Catalysed by ribonucleoside-diphosphate reductase alpha chain: IM40_04390, IM40_10435; ribonucleoside-diphosphate reductase beta chain: IM40_10440.
6. dCDP => dCTP. ATP + dCDP <=> ADP + dCTP (R02326, EC 2.7.4.6). Catalysed by nucleoside-diphosphate kinase: ndk.
7. New starting compound: UDP => dUDP. dUDP + Thioredoxin disulfide + H2O <=> Thioredoxin + UDP (R02018, EC 1.17.4.1). Catalysed by ribonucleoside-diphosphate reductase alpha chain: IM40_04390, IM40_10435; ribonucleoside-diphosphate reductase beta chain: IM40_10440.
8. dUDP => dUTP. ATP + dUDP <=> ADP + dUTP (R02331, EC 2.7.4.6). Catalysed by nucleoside-diphosphate kinase: ndk.

Reaction sequence 2 (genes listed for only part of it)
1. IMP => Xanthosine 5'-phosphate. Reaction R01130. No gene is listed for this step.
2. Xanthosine 5'-phosphate => GMP. ATP + Xanthosine 5'-phosphate + Ammonia <=> AMP + Diphosphate + GMP (R01230, EC 6.3.5.2). Catalysed by GMP synthase (glutamine-hydrolysing): IM40_06665. Alternatively: ATP + Xanthosine 5'-phosphate + L-Glutamine + H2O <=> AMP + Diphosphate + GMP + L-Glutamate (R01231, EC 6.3.5.2). Catalysed by GMP synthase (glutamine-hydrolysing): IM40_06665.
3. GMP <=> GDP. ATP + GMP <=> ADP + GDP (R00332, EC 2.7.4.8). Catalysed by guanylate kinase: IM40_00325.
4. GDP <=> GTP. ATP + GDP <=> ADP + GTP (R00330, EC 2.7.4.6). Catalysed by nucleoside-diphosphate kinase: ndk.

Reaction sequence 3 (genes listed for only part of it)
1. AMP => IMP. Reaction R00181. No gene is listed for this step.
2. IMP => Inosine. IMP + H2O <=> Inosine + Orthophosphate (R01126, EC 3.1.3.5). Catalysed by 5'/3'-nucleotidase: IM40_07615.
3. From the substrate of step 1: AMP => Adenosine. AMP + H2O <=> Adenosine + Orthophosphate (R00183, EC 3.1.3.5). Catalysed by 5'/3'-nucleotidase: IM40_07615.
4. Adenosine => Inosine. Adenosine + H2O <=> Inosine + Ammonia (R01560, EC 3.5.4.4). Catalysed by purine-nucleoside/S-methyl-5'-thioadenosine phosphorylase / adenosine deaminase: IM40_05065.
5. Inosine <=> Hypoxanthine. Inosine + Orthophosphate <=> Hypoxanthine + alpha-D-Ribose 1-phosphate (R01863, EC 2.4.2.1). Catalysed by purine-nucleoside/S-methyl-5'-thioadenosine phosphorylase / adenosine deaminase: IM40_05065.
6. Hypoxanthine => Xanthine. Reaction R01768 or R01769. No gene is listed for this step.
7. Xanthine => Urate. Reaction R02103 or R02107. No gene is listed for this step.

Reaction sequence 4 (genes listed for only part of it)
1. IMP => N6-(1,2-Dicarboxyethyl)-AMP. Reaction R01135. No gene is listed for this step.
2. N6-(1,2-Dicarboxyethyl)-AMP => AMP. Reaction R01083. No gene is listed for this step.
3. AMP <=> ADP. ATP + AMP <=> 2 ADP (R00127, EC 2.7.4.3). Catalysed by adenylate kinase: IM40_02125.
4. ADP <=> ATP. ATP + NDP <=> ADP + Nucleoside triphosphate (R00331, EC 2.7.4.6). Catalysed by nucleoside-diphosphate kinase: ndk.

Reaction sequence 5 (genes listed for only part of it)
1. GMP => Guanosine. GMP + H2O <=> Guanosine + Orthophosphate (R01227, EC 3.1.3.5). Catalysed by 5'/3'-nucleotidase: IM40_07615.
2. Guanosine <=> Guanine. Guanosine + Orthophosphate <=> Guanine + alpha-D-Ribose 1-phosphate (R02147, EC 2.4.2.1). Catalysed by purine-nucleoside/S-methyl-5'-thioadenosine phosphorylase / adenosine deaminase: IM40_05065.
3. Guanine => Xanthine. Reaction R01676. No gene is listed for this step.
4. Xanthine => Urate. Reaction R02103 or R02107. No gene is listed for this step.

Further reactions
* D-Ribose 5-phosphate => 5-Phospho-alpha-D-ribose 1-diphosphate. ATP + D-Ribose 5-phosphate <=> AMP + 5-Phospho-alpha-D-ribose 1-diphosphate (R01049, EC 2.7.6.1). Catalysed by ribose-phosphate pyrophosphokinase: IM40_03275.
* AMP => Adenine. AMP + H2O <=> Adenine + D-Ribose 5-phosphate (R00182, EC 3.2.2.4). Catalysed by AMP nucleosidase: IM40_04575.
* dAMP <=> dADP. ATP + dAMP <=> ADP + dADP (R01547, EC 2.7.4.3). Catalysed by adenylate kinase: IM40_02125.
* dAMP <=> Deoxyadenosine. dAMP + H2O <=> Deoxyadenosine + Orthophosphate (R02088, EC 3.1.3.5). Catalysed by 5'/3'-nucleotidase: IM40_07615.
* Adenosine <=> Adenine. Adenosine + Orthophosphate <=> Adenine + alpha-D-Ribose 1-phosphate (R01561, EC 2.4.2.1). Catalysed by purine-nucleoside/S-methyl-5'-thioadenosine phosphorylase / adenosine deaminase: IM40_05065.
* Xanthosine 5'-phosphate => Xanthosine. Xanthosine 5'-phosphate + H2O <=> Xanthosine + Orthophosphate (R02719, EC 3.1.3.5). Catalysed by 5'/3'-nucleotidase: IM40_07615.
* ATP => 3',5'-Cyclic AMP. ATP <=> 3',5'-Cyclic AMP + Diphosphate (R00089, EC 4.6.1.1). Catalysed by adenylate cyclase: IM40_04345.
* dGTP => dGMP. dGTP + H2O <=> dGMP + Diphosphate (R01855, EC 3.6.1.-). Catalysed by XTP/dITP diphosphohydrolase: IM40_00560.
* dGMP <=> Deoxyguanosine. dGMP + H2O <=> Deoxyguanosine + Orthophosphate (R01968, EC 3.1.3.5). Catalysed by 5'/3'-nucleotidase: IM40_07615.
* dGMP <=> dGDP. ATP + dGMP <=> ADP + dGDP (R02090, EC 2.7.4.8). Catalysed by guanylate kinase: IM40_00325.
* dZMP => dZDP. dZMP + ATP <=> dZDP + ADP (R12852, EC 2.7.4.8). Catalysed by guanylate kinase: IM40_00325.
* dZDP => dZTP. dZDP + ATP <=> dZTP + ADP (R12853, EC 2.7.4.6). Catalysed by nucleoside-diphosphate kinase: ndk.
* GTP => Guanosine 3'-diphosphate 5'-triphosphate. ATP + GTP <=> AMP + Guanosine 3'-diphosphate 5'-triphosphate (R00429, EC 2.7.6.5). Catalysed by GTP diphosphokinase / guanosine-3',5'-bis(diphosphate) 3'-diphosphatase: IM40_06360.
* Guanosine 3',5'-bis(diphosphate) <=> GDP. Guanosine 3',5'-bis(diphosphate) + H2O <=> GDP + Diphosphate (R00336, EC 3.1.7.2). Catalysed by GTP diphosphokinase / guanosine-3',5'-bis(diphosphate) 3'-diphosphatase: IM40_06360.
* GTP => 3',5'-Cyclic GMP. GTP <=> 3',5'-Cyclic GMP + Diphosphate (R00434, EC 4.6.1.1). Catalysed by adenylate cyclase: IM40_04345.
* IDP <=> ITP. ATP + IDP <=> ADP + ITP (R00722, EC 2.7.4.6). Catalysed by nucleoside-diphosphate kinase: ndk.
* ITP => IMP. ITP + H2O <=> IMP + Diphosphate (R00720, EC 3.6.1.66). Catalysed by XTP/dITP diphosphohydrolase: IM40_00560.
* XTP => Xanthosine 5'-phosphate. XTP + H2O <=> Xanthosine 5'-phosphate + Diphosphate (R02720, EC 3.6.1.66). Catalysed by XTP/dITP diphosphohydrolase: IM40_00560.
* dIDP <=> dITP. ATP + dIDP <=> ADP + dITP (R03530, EC 2.7.4.6). Catalysed by nucleoside-diphosphate kinase: ndk.
* dITP => 2'-Deoxyinosine 5'-phosphate. dITP + H2O <=> 2'-Deoxyinosine 5'-phosphate + Diphosphate (R03531, EC 3.6.1.66). Catalysed by XTP/dITP diphosphohydrolase: IM40_00560.
* 2',3'-Cyclic AMP => 3'-AMP. 2',3'-Cyclic AMP + H2O <=> 3'-AMP (R03537, EC 3.1.4.16). Catalysed by 2',3'-cyclic-nucleotide 2'-phosphodiesterase: IM40_05620.
* 3'-AMP => Adenosine. 3'-AMP + H2O <=> Adenosine + Orthophosphate (R01562, EC 3.1.3.6). Catalysed by 5'/3'-nucleotidase: IM40_07615.
* 2',3'-Cyclic GMP => Guanosine 3'-phosphate. 2',3'-Cyclic GMP + H2O <=> Guanosine 3'-phosphate (R05135, EC 3.1.4.16). Catalysed by 2',3'-cyclic-nucleotide 2'-phosphodiesterase: IM40_05620.
* Guanosine 3'-phosphate => Guanosine. Guanosine 3'-phosphate + H2O <=> Guanosine + Orthophosphate (R02148, EC 3.1.3.6). Catalysed by 5'/3'-nucleotidase: IM40_07615.

Name of this pathway: Purine metabolism - Candidatus Paracaedimonas acanthamoebae
KEGG pathway caq00230
Class: Metabolism > Nucleotide metabolism

Modules complete in this genome
* Deoxyribonucleotide biosynthesis, ADP/GDP/CDP/UDP => dATP/dGTP/dCTP/dUTP (M00053)
* PRPP biosynthesis, ribose-5P => PRPP (M00005)
